Starch and sucrose metabolism in Pseudomonas monteilii USDA ARS USMARC 56711
Subsystem of AGORA2 Pseudomonas monteilii USDA ARS USMARC 56711, a genome-scale metabolic model of Pseudomonas monteilii USDA ARS USMARC 56711, version 2.01. It holds 10 reactions and 9 genes.
Reactions are grouped by the subsystem they have in other AGORA2 strains.

1. 1,4-beta-D-Glucan glucohydrolase, reversible, EC 3.2.1.21
   cellobiose + Water <-> 2 beta D-glucose  (cytoplasm)
   Genes: Pseudomonas_monteilii_USDA_ARS_USMARC_56711__.RAST.CDS.1143
   MetaNetX MNXR14507

2. glycogen synthase (ADPGlc), EC 2.4.1.21
   ADP alpha-D-glucoside(2-) -> ADP + Glycogen + proton  (cytoplasm)
   Genes: Pseudomonas_monteilii_USDA_ARS_USMARC_56711__.RAST.CDS.2337
   MetaNetX MNXR80378

3. glycogen phosphorylase
   Glycogen + hydrogenphosphate -> D-Glucose 1-phosphate  (cytoplasm)
   Genes: Pseudomonas_monteilii_USDA_ARS_USMARC_56711__.RAST.CDS.3824
   MetaNetX MNXR93939

4. Glucose-1-phosphate cytidylyltransferase (EC 2.7.7.33)
   CTP + D-Glucose 1-phosphate + proton <-> CDPglucose + Diphosphate  (cytoplasm)
   Genes: Pseudomonas_monteilii_USDA_ARS_USMARC_56711__.RAST.CDS.2887
   MetaNetX MNXR71287

5. maltose trehalose isomerase, EC 5.4.99.16
   Trehalose <-> Maltose  (cytoplasm)
   Genes: Pseudomonas_monteilii_USDA_ARS_USMARC_56711__.RAST.CDS.1890 or Pseudomonas_monteilii_USDA_ARS_USMARC_56711__.RAST.CDS.2388
   MetaNetX MNXR3648

6. Amylomaltase (maltotriose), EC 2.4.1.25
   Maltose + maltotriose -> D-glucose + Maltotetraose  (cytoplasm)
   Genes: Pseudomonas_monteilii_USDA_ARS_USMARC_56711__.RAST.CDS.2339 or Pseudomonas_monteilii_USDA_ARS_USMARC_56711__.RAST.CDS.2340
   MetaNetX MNXR94163

7. Amylomaltase (maltotetraose), EC 2.4.1.25
   Maltose + Maltotetraose -> D-glucose + maltopentaose  (cytoplasm)
   Genes: Pseudomonas_monteilii_USDA_ARS_USMARC_56711__.RAST.CDS.2340 or Pseudomonas_monteilii_USDA_ARS_USMARC_56711__.RAST.CDS.2339
   MetaNetX MNXR94164

8. Amylomaltase (maltopentaose), EC 2.4.1.25
   Maltose + maltopentaose -> D-glucose + Maltohexaose  (cytoplasm)
   Genes: Pseudomonas_monteilii_USDA_ARS_USMARC_56711__.RAST.CDS.2340 or Pseudomonas_monteilii_USDA_ARS_USMARC_56711__.RAST.CDS.2339
   MetaNetX MNXR94165

9. Amylomaltase (maltohexaose), EC 2.4.1.25
   Maltose + Maltohexaose -> D-glucose + maltoheptaose  (cytoplasm)
   Genes: Pseudomonas_monteilii_USDA_ARS_USMARC_56711__.RAST.CDS.2340 or Pseudomonas_monteilii_USDA_ARS_USMARC_56711__.RAST.CDS.2339
   MetaNetX MNXR94166

10. maltose O-acetyltransferase, EC 2.3.1.79
   Acetyl-CoA + Maltose <-> Acetyl-maltose + Coenzyme A  (cytoplasm)
   Genes: Pseudomonas_monteilii_USDA_ARS_USMARC_56711__.RAST.CDS.3939
   MetaNetX MNXR3392

Genes: Pseudomonas_monteilii_USDA_ARS_USMARC_56711__.RAST.CDS.2339, Pseudomonas_monteilii_USDA_ARS_USMARC_56711__.RAST.CDS.2340, Pseudomonas_monteilii_USDA_ARS_USMARC_56711__.RAST.CDS.1143, Pseudomonas_monteilii_USDA_ARS_USMARC_56711__.RAST.CDS.2887, Pseudomonas_monteilii_USDA_ARS_USMARC_56711__.RAST.CDS.3824, Pseudomonas_monteilii_USDA_ARS_USMARC_56711__.RAST.CDS.2337, Pseudomonas_monteilii_USDA_ARS_USMARC_56711__.RAST.CDS.3939, Pseudomonas_monteilii_USDA_ARS_USMARC_56711__.RAST.CDS.1890, Pseudomonas_monteilii_USDA_ARS_USMARC_56711__.RAST.CDS.2388